Organism: Vreelandella aquamarina. Proteins placed by automatic annotation (unreviewed entries).

Sub-pathway: 5-aminolevulinate from L-glutamyl-tRNA(Glu)
Step 1 of 2: glutamyl-tRNA reductase (EC 1.2.1.70). Genes: hemA (HMEPL2_38160, A0A6F8XI30)
  (S)-4-amino-5-oxopentanoate + tRNA(Glu) + NADP(+) = L-glutamyl-tRNA(Glu) + NADPH + H(+) [RHEA:12344]
Step 2 of 2: glutamate-1-semialdehyde 2,1-aminomutase (EC 5.4.3.8). Genes: hemL (HMEPL2_24200, A0A6F8XDV0)
  (S)-4-amino-5-oxopentanoate = 5-aminolevulinate [RHEA:14265]

Sub-pathway: coproporphyrinogen-III from 5-aminolevulinate
Step 1 of 4: porphobilinogen synthase (EC 4.2.1.24). Genes: hemB (HMEPL2_17260, A0A1N6DGX0)
  2 5-aminolevulinate = porphobilinogen + 2 H2O + H(+) [RHEA:24064]
Step 2 of 4: hydroxymethylbilane synthase (EC 2.5.1.61). Genes: hemC (HMEPL2_23000, A0A6F8XDI0)
  4 porphobilinogen + H2O = hydroxymethylbilane + 4 NH4(+) [RHEA:13185]
Step 3 of 4: uroporphyrinogen-III synthase (EC 4.2.1.75). Genes: hemD (HMEPL2_23010, A0A6F8XF03)
  hydroxymethylbilane = uroporphyrinogen III + H2O [RHEA:18965]
Step 4 of 4: uroporphyrinogen decarboxylase (EC 4.1.1.37). Genes: hemE (HMEPL2_22300, A0A6F8XDB1)
  uroporphyrinogen III + 4 H(+) = coproporphyrinogen III + 4 CO2 [RHEA:19865]

Sub-pathway: protoporphyrinogen-IX from coproporphyrinogen-III (AdoMet route)
Step 1 of 1: coproporphyrinogen dehydrogenase (EC 1.3.98.3). Genes: hemN (HMEPL2_15860, A0A6F8XC39)
  coproporphyrinogen III + 2 S-adenosyl-L-methionine = protoporphyrinogen IX + 2 5'-deoxyadenosine + 2 L-methionine + 2 CO2 [RHEA:15425]

Sub-pathway: protoporphyrinogen-IX from coproporphyrinogen-III (O2 route)
Step 1 of 1: coproporphyrinogen oxidase (EC 1.3.3.3). Genes: hemF (HMEPL2_31220, A0A0D7UZ02)
  coproporphyrinogen III + O2 + 2 H(+) = protoporphyrinogen IX + 2 CO2 + 2 H2O [RHEA:18257]

Sub-pathway: protoporphyrin-IX from protoporphyrinogen-IX
Step 1 of 1. Genes: HMEPL2_01140 (A0A0D7UX81), HMEPL2_24180 (A0A1H8PAF6)
  protoporphyrinogen IX + 3 A = protoporphyrin IX + 3 AH2 [RHEA:62000]

Pathway: protoporphyrin-IX biosynthesis (porphyrin-containing compound metabolism) in Vreelandella aquamarina.
